# Cellular respiration > oxidative phosphorylation > ATP synthase complex > membrane MF0 subcomplex

Organism: Petunia axillaris
Source: MapMan bin assignment (PLAZA 5.0)

Cellular respiration > oxidative phosphorylation > ATP synthase complex > membrane MF0 subcomplex > subunit b (4):
Peaxi162Scf01098g00002, Peaxi162Scf01098g00011, Peaxi162Scf00673g00229, Peaxi162Scf00651g00636

Cellular respiration > oxidative phosphorylation > ATP synthase complex > membrane MF0 subcomplex > subunit c (3):
Peaxi162Scf00446g00053, Peaxi162Scf00828g00512, Peaxi162Scf03787g00001

Cellular respiration > oxidative phosphorylation > ATP synthase complex > membrane MF0 subcomplex > subunit d (2):
Peaxi162Scf00123g01121, Peaxi162Scf00389g00810

Cellular respiration > oxidative phosphorylation > ATP synthase complex > membrane MF0 subcomplex > subunit g (3):
Peaxi162Scf00498g00036, Peaxi162Scf00136g00618, Peaxi162Scf00522g00210

Cellular respiration > oxidative phosphorylation > ATP synthase complex > membrane MF0 subcomplex > subunit ATP6 (1):
Peaxi162Scf01003g00014

Identifier: 2.4.6.1
Parent bin: Cellular respiration > oxidative phosphorylation > ATP synthase complex
Child terms with annotated genes: Cellular respiration > oxidative phosphorylation > ATP synthase complex > membrane MF0 subcomplex > subunit b (4); Cellular respiration > oxidative phosphorylation > ATP synthase complex > membrane MF0 subcomplex > subunit c (3); Cellular respiration > oxidative phosphorylation > ATP synthase complex > membrane MF0 subcomplex > subunit d (2); Cellular respiration > oxidative phosphorylation > ATP synthase complex > membrane MF0 subcomplex > subunit g (3); Cellular respiration > oxidative phosphorylation > ATP synthase complex > membrane MF0 subcomplex > subunit ATP6 (1)
